A KEGG organism pathway
Organism: Tigriopus californicus (tidepool copepod) (Eukaryotes > Animals > other Arthropods > Crustaceans)
Derived from the reference map by orthology, which does not show that the pathway is active here.
Only part of this genome's gene assignments is listed here.

[Reaction sequence 1]
(1) Propanoyl-CoA => (S)-Methylmalonyl-CoA. ATP + Propanoyl-CoA + HCO3- <=> ADP + Orthophosphate + (S)-Methylmalonyl-CoA (R01859, EC 6.4.1.3). Catalysed by propionyl-CoA carboxylase alpha subunit: 131880989; propionyl-CoA carboxylase beta subunit: 131881825.
(2) (S)-Methylmalonyl-CoA => (R)-Methylmalonyl-CoA. (R)-Methylmalonyl-CoA <=> (S)-Methylmalonyl-CoA (R02765, EC 5.1.99.1). Catalysed by methylmalonyl-CoA/ethylmalonyl-CoA epimerase: 131878246.
(3) (R)-Methylmalonyl-CoA <=> Succinyl-CoA (R00833, EC 5.4.99.2). Catalysed by methylmalonyl-CoA mutase: 131887685.

[Reaction sequence 2 (genes listed for only part of it)]
(1) D-Ribulose 1,5-bisphosphate => 2-Phosphoglycolate + 3-Phospho-D-glycerate. Reaction R03140.
(2) 2-Phosphoglycolate => Glycolate. Reaction R01334.
(3) Glycolate + Oxygen <=> Glyoxylate + Hydrogen peroxide (R00475, EC 1.1.3.15). Catalysed by (S)-2-hydroxy-acid oxidase: Hao (131892825).
(4) Hydrogen peroxide => Oxygen. 2 Hydrogen peroxide <=> Oxygen + 2 H2O (R00009, EC 1.11.1.6). Catalysed by catalase: 131877434.
(5) From the product of step 3: Glyoxylate + L-Glutamate => 2-Oxoglutarate + Glycine. Glycine + 2-Oxoglutarate <=> Glyoxylate + L-Glutamate (R00372, EC 2.6.1.44). Catalysed by alanine-glyoxylate transaminase / (R)-3-amino-2-methylpropionate-pyruvate transaminase: 131878178; alanine-glyoxylate transaminase / serine-glyoxylate transaminase / serine-pyruvate transaminase: Agxt (131882358).
- Alternative to step 5: Glyoxylate => Glycine. L-Alanine + Glyoxylate <=> Pyruvate + Glycine (R00369, EC 2.6.1.44). Catalysed by alanine-glyoxylate transaminase / (R)-3-amino-2-methylpropionate-pyruvate transaminase: 131878178; alanine-glyoxylate transaminase / serine-glyoxylate transaminase / serine-pyruvate transaminase: Agxt.
(6) Glycine => L-Serine. Reaction R00945.
(7) L-Serine + Glyoxylate <=> Hydroxypyruvate + Glycine (R00588, EC 2.6.1.45). Catalysed by alanine-glyoxylate transaminase / serine-glyoxylate transaminase / serine-pyruvate transaminase: Agxt.
(8) Hydroxypyruvate => D-Glycerate. D-Glycerate + NAD+ <=> Hydroxypyruvate + NADH + H+ (R01388, EC 1.1.1.81). Catalysed by glyoxylate/hydroxypyruvate reductase: 131877491. Alternatively: D-Glycerate + NADP+ <=> Hydroxypyruvate + NADPH + H+ (R01392, EC 1.1.1.79, 1.1.1.81). Catalysed by glyoxylate/hydroxypyruvate reductase: 131877491.
(9) D-Glycerate => 3-Phospho-D-glycerate. Reaction R01514.
(10) From the product of step 7: Glycine => Ammonia. Glycine + Tetrahydrofolate + NAD+ <=> 5,10-Methylenetetrahydrofolate + Ammonia + CO2 + NADH + H+ (R01221, EC 1.4.1.27). Catalysed by glycine cleavage system P protein (glycine dehydrogenase): 131877161; dihydrolipoyl dehydrogenase: 131893311; glycine cleavage system T protein (aminomethyltransferase): 131885009; glycine cleavage system H protein: ppl (131880618).

[Further reactions]
- (2S)-Ethylmalonyl-CoA <=> (2R)-Ethylmalonyl-CoA (R09979, EC 5.1.99.1). Catalysed by methylmalonyl-CoA/ethylmalonyl-CoA epimerase: 131878246.
- Acetyl-CoA + Oxaloacetate <=> Citrate. Citrate + CoA <=> Acetyl-CoA + H2O + Oxaloacetate (R00351, EC 2.3.3.1). Catalysed by citrate synthase: kdn (131882486).
- (S)-Malate <=> Oxaloacetate. (S)-Malate + NAD+ <=> Oxaloacetate + NADH + H+ (R00342, EC 1.1.1.37). Catalysed by malate dehydrogenase: Mdh2 (131876810).
- Glycolate <=> Glyoxylate. Glycolate + NADP+ <=> Glyoxylate + NADPH + H+ (R00465, EC 1.1.1.79). Catalysed by glyoxylate/hydroxypyruvate reductase: 131877491.
- L-Glutamate => L-Glutamine. ATP + L-Glutamate + Ammonia <=> ADP + Orthophosphate + L-Glutamine (R00253, EC 6.3.1.2). Catalysed by glutamine synthetase: Gs2 (131888336).
- Hydroxypyruvate <=> 2-Hydroxy-3-oxopropanoate (R01394, EC 5.3.1.22). Catalysed by hydroxypyruvate isomerase: Gip (131886889).
- Acetate => Acetyl-CoA. ATP + Acetate + CoA <=> AMP + Diphosphate + Acetyl-CoA (R00235, EC 6.2.1.1). Catalysed by acetyl-CoA synthetase: AcCoAS (131878644), 131891000.
- 4-Hydroxy-2-oxoglutarate <=> Pyruvate + Glyoxylate (R00470, EC 4.1.3.16). Catalysed by 4-hydroxy-2-oxoglutarate aldolase: 131887655.
- N-Formylderivatives => Formate. L-Formylkynurenine + H2O <=> Formate + L-Kynurenine (R01959, EC 3.5.1.9). Catalysed by arylformamidase: 131885004.

This pathway is Glyoxylate and dicarboxylate metabolism - Tigriopus californicus (tidepool copepod).
KEGG pathway tcf00630
Class: Metabolism > Carbohydrate metabolism

[Modules complete in this genome]
- Propanoyl-CoA metabolism, propanoyl-CoA => succinyl-CoA (M00741)
- Glycine cleavage system (M00621)
